AGORA2 Moraxella canis CCUG 8415A 8415T1: Nucleotide interconversion
Organism: Moraxella canis CCUG 8415A 8415T1
43 reactions and 22 genes.
Reactions are grouped by the subsystem they have in other AGORA2 strains.

- AMP + ATP <-> 2 ADP in the cytoplasm. Adenylate Kinase (EC 2.7.4.3), encoded by B0180_RS03460.
- ADPribose + H2O -> AMP + 2 H+ + alpha-D-Ribose 5-phosphate in the cytoplasm. ADPribose Diphosphatase (EC 3.6.1.13), encoded by B0180_RS08180.
- L-aspartate + GTP + IMP -> N6-(1,2-Dicarboxyethyl)-AMP + GDP + 2 H+ + phosphate in the cytoplasm. Adenylosuccinate Synthase (EC 6.3.4.4), encoded by B0180_RS06410.
- P(1),P(4)-bis(5-adenosyl) tetraphosphate(4-) + H2O -> 2 ADP + 2 H+ in the cytoplasm. Ap4A hydrolase (EC 3.6.1.41), encoded by B0180_RS07445.
- H2O + adenosine 3,5-bismonophosphate(4-) -> AMP + phosphate in the cytoplasm. 3, 5-Bisphosphate Nucleotidase (EC 3.1.3.7, 3.1.3.97), no gene assigned.
- ATP + CMP <-> ADP + CDP in the cytoplasm. Cytidylate Kinase (CMP) (EC 2.7.4.14, 2.7.4.25), encoded by B0180_RS06715.
- ATP + CDP <-> ADP + CTP in the cytoplasm. Nucleoside-Diphosphate Kinase (ATP:CDP) (EC 2.7.4.6), encoded by B0180_RS06515.
- CTP + H2O + H+ -> Ammonium + UTP in the cytoplasm. dCTP deaminase (EC 3.5.4.13), encoded by B0180_RS03360.
- ATP + Ammonium + UTP -> ADP + CTP + 2 H+ + phosphate in the cytoplasm. CTP Synthase (NH3) (EC 6.3.4.2), encoded by B0180_RS03030.
- ATP + UDP <-> ADP + UTP in the cytoplasm. Nucleoside-Diphosphate Kinase (ATP:UDP) (EC 2.7.4.6), encoded by B0180_RS06515.
- CDP + Reduced thioredoxin -> dCDP + H2O + Oxidized thioredoxin in the cytoplasm. Ribonucleoside-Diphosphate Reductase (CDP) (EC 1.17.4.1), encoded by B0180_RS06885 or B0180_RS02085 or B0180_RS06605.
- ATP + dCMP <-> ADP + dCDP in the cytoplasm. Cytidylate Kinase (dCMP) (EC 2.7.4.13, 2.7.4.14, 2.7.4.25), encoded by B0180_RS06715.
- ATP + dCDP <-> ADP + dCTP in the cytoplasm. Nucleoside-Diphosphate Kinase (ATP:dCDP) (EC 2.7.4.6), encoded by B0180_RS06515.
- dCTP + H2O + H+ -> dUTP + Ammonium in the cytoplasm. dCTP deaminase (EC 3.5.4.13), encoded by B0180_RS03360.
- ATP + dUDP <-> ADP + dUTP in the cytoplasm. Nucleoside-Diphosphate Kinase (ATP:dUDP) (EC 2.7.4.6), encoded by B0180_RS06515.
- ATP + dGMP <-> ADP + dGDP in the cytoplasm. Deoxyguanylate Kinase (dGMP:ATP) (EC 2.7.4.12, 2.7.4.13, 2.7.4.8), encoded by B0180_RS01735.
- ATP + dGDP <-> ADP + dGTP in the cytoplasm. Nucleoside-Diphosphate Kinase (ATP:dGDP) (EC 2.7.4.6), encoded by B0180_RS06515.
- dGTP + H2O -> Deoxyguanosine + triphosphate(5-) in the cytoplasm. Nucleoside triphosphate tripolyhydrolase (EC 3.1.5.1), encoded by B0180_RS09735.
- AMP + triphosphate(5-) <-> ADP + Diphosphate in the cytoplasm. adenylate kinase (Inorganic triphosphate) (EC 2.7.4.3), encoded by B0180_RS03460.
- H2O + IMP + NAD+ -> H+ + NADH + Xanthosine 5-phosphate in the cytoplasm. IMP Dehydrogenase (EC 1.1.1.205), encoded by B0180_RS00915.
- ATP + L-glutamine + H2O + Xanthosine 5-phosphate -> AMP + L-glutamate + GMP + 2 H+ + Diphosphate in the cytoplasm. GMP Synthase (EC 6.3.5.2), encoded by B0180_RS06060.
- ATP + GMP <-> ADP + GDP in the cytoplasm. Guanylate Kinase (GMP:ATP) (EC 2.7.4.8), encoded by B0180_RS01735.
- dATP + GMP <-> dADP + GDP in the cytoplasm. guanylate kinase (GMPdATP) (EC 2.7.4.8), encoded by B0180_RS01735.
- ATP + dADP <-> ADP + dATP in the cytoplasm. Nucleoside-Diphosphate Kinase (ATP:dADP) (EC 2.7.4.6), encoded by B0180_RS06515.
- ATP + dAMP(2-) <-> ADP + dADP in the cytoplasm. ATP:AMP Phosphotransferase Ec:2.7.4.11, encoded by B0180_RS03460.
- GMP + H2O -> Guanosine + phosphate in the cytoplasm. 5-Nucleotidase (GMP) (EC 3.1.3.5), encoded by B0180_RS01970.
- H2O + Xanthosine 5-phosphate -> phosphate + xanthosine in the cytoplasm. 5-Nucleotidase (XMP) (EC 3.1.3.5), encoded by B0180_RS01970.
- ATP + GDP <-> ADP + GTP in the cytoplasm. Nucleoside-Diphosphate Kinase (ATP:GDP) (EC 2.7.4.6), encoded by B0180_RS06515.
- dAMP(2-) + H2O -> 2-deoxyadenosine + phosphate in the cytoplasm. 5-Nucleotidase (dAMP) (EC 3.1.3.5, 3.1.3.89), encoded by B0180_RS01970.
- AMP + H2O -> Adenosine + phosphate in the cytoplasm. 5-Nucleotidase (AMP) (EC 3.1.3.5), encoded by B0180_RS01970.
- Adenosine + ATP -> ADP + AMP + H+ in the cytoplasm. Adenosine Kinase (EC 2.7.1.20, 2.7.1.74), no gene assigned.
- dGMP + H2O -> Deoxyguanosine + phosphate in the cytoplasm. 5-Nucleotidase (dGMP) (EC 3.1.3.5, 3.1.3.89), encoded by B0180_RS01970.
- H2O + Guanosine 3,5-bis(diphosphate) -> GDP + Diphosphate in the cytoplasm. guanosine-3,5-bis(diphosphate) 3-diphosphatase (EC 3.1.7.2), encoded by B0180_RS01745.
- ADP + Reduced thioredoxin -> dADP + H2O + Oxidized thioredoxin in the cytoplasm. Ribonucleoside-Diphosphate Reductase (ADP) (EC 1.17.4.1), encoded by B0180_RS06885 or B0180_RS02085 or B0180_RS06605.
- GDP + Reduced thioredoxin -> dGDP + H2O + Oxidized thioredoxin in the cytoplasm. Ribonucleoside-Diphosphate Reductase (GDP) (EC 1.17.4.1), encoded by B0180_RS02085 or B0180_RS06885 or B0180_RS06605.
- Reduced thioredoxin + UDP -> dUDP + H2O + Oxidized thioredoxin in the cytoplasm. Ribonucleoside-Diphosphate Reductase (UDP) (EC 1.17.4.1), encoded by B0180_RS02085 or B0180_RS06885 or B0180_RS06605.
- ATP + H+ + sulfate -> 5-adenylyl sulfate(2-) + Diphosphate in the cytoplasm. Sulfate Adenylyltransferase (EC 2.7.7.4), encoded by B0180_RS04655 or B0180_RS04650.
- dUMP + 5,10-Methylenetetrahydrofolate -> 7,8-Dihydrofolate + dTMP in the cytoplasm. Thymidylate Synthase (EC 2.1.1.45), encoded by B0180_RS08950.
- ATP + dTMP -> ADP + dTDP in the cytoplasm. DTMP Kinase (EC 2.7.4.12, 2.7.4.13, 2.7.4.9), encoded by B0180_RS05345 or B0180_RS02165.
- ATP + dTDP <-> ADP + dTTP in the cytoplasm. Nucleoside-Diphosphate Kinase (ATP:dTDP) (EC 2.7.4.6), encoded by B0180_RS06515.
- ATP + UMP <-> ADP + UDP in the cytoplasm. UMP Kinase (EC 2.7.4.14, 2.7.4.22, 2.7.4.4), no gene assigned.
- Cytidine + ITP(3-) -> CMP + H+ + IDP(3-) in the cytoplasm. ITPcytidine 5-phosphotransferase (EC 2.7.4.14), encoded by B0180_RS06715.
- ATP + IDP(3-) <-> ADP + ITP(3-) in the cytoplasm. Nucleoside-Diphosphate Kinase (ATP:IDP) (EC 2.7.4.6), encoded by B0180_RS06515.